Organism: Cyprinus carpio. Proteins placed by automatic annotation (unreviewed entries).

Member: 4-galactosyl-N-acetylglucosaminide 3-alpha-L-fucosyltransferase (EC 2.4.1.152). Genes: ENSCCRG00010046675.1 (A0A8C1PDG8)
  an N-acetyl-alpha-neuraminyl-(2->3)-beta-D-galactosyl-(1->4)-N-acetyl-beta-D-glucosaminyl derivative + GDP-beta-L-fucose = an alpha-Neu5Ac-(2->3)-beta-D-Gal-(1->4)-[alpha-L-Fuc-(1->3)]-beta-D-GlcNAc derivative + GDP + H(+) [RHEA:56076]
  a beta-D-galactosyl-(1->4)-N-acetyl-beta-D-glucosaminyl derivative + GDP-beta-L-fucose = a beta-D-galactosyl-(1->4)-[alpha-L-fucosyl-(1->3)]-N-acetyl-beta-D-glucosaminyl derivative + GDP + H(+) [RHEA:14257]
  a neolactoside nLc4Cer + GDP-beta-L-fucose = a neolactoside III(3)-alpha-Fuc-nLc4Cer + GDP + H(+) [RHEA:48376]
  an alpha-Neu5Ac-(2->3)-beta-D-Gal-(1->4)-beta-D-GlcNAc-(1->3)-beta-D-Gal-(1->4)-beta-D-GlcNAc derivative + GDP-beta-L-fucose = an alpha-Neu5Ac-(2->3)-beta-D-Gal-(1->4)-beta-D-GlcNAc-(1->3)-beta-D-Gal-(1->4)-[alpha-L-Fuc-(1->3)]-beta-D-GlcNAc derivative + GDP + H(+) [RHEA:68044]
  alpha-N-glycoloylneuraminosyl-(2->3)-beta-D-galactosyl-(1->4)-N-acetyl-beta-D-glucosaminyl-(1->3)-beta-D-galactosyl-(1->4)-N-acetyl-beta-D-glucosaminyl-(1->3)-beta-D-galactosyl-(1->4)-beta-D-glucosyl-(1<->1')-ceramide + GDP-beta-L-fucose = alpha-N-glycoloylneuraminosyl-(2->3)-beta-D-galactosyl-(1->4)-N-acetyl-beta-D-glucosaminyl-(1->3)-beta-D-galactosyl-(1->4)-[alpha-L-fucosyl-(1->3)]-N-acetyl-beta-D-glucosaminyl-(1->3)-beta-D-galactosyl-(1->4)-beta-D-glucosyl-(1<->1')-ceramide + GDP + H(+) [RHEA:48388]
  alpha-D-galactosyl-(1->3)-beta-D-galactosyl-(1->4)-N-acetyl-beta-D-glucosaminyl-(1->3)-beta-D-galactosyl-(1->4)-beta-D-glucosyl-(1<->1')-ceramide + GDP-beta-L-fucose = a neolactoside IV(3)-alpha-Gal,III(3)-alpha-Fuc-nLc4Cer + GDP + H(+) [RHEA:48380]
  beta-D-Gal-(1->4)-beta-D-GlcNAc-(1->3)-beta-D-Gal-(1->4)-D-Glc + GDP-beta-L-fucose = beta-D-Gal-(1->4)-[alpha-L-Fuc-(1->3)]-beta-D-GlcNAc-(1->3)-beta-D-Gal-(1->4)-D-Glc + GDP + H(+) [RHEA:77187]
  an alpha-L-Fuc-(1->2)-beta-D-Gal-(1->4)-beta-D-GlcNAc derivative + GDP-beta-L-fucose = an alpha-L-Fuc-(1->2)-beta-D-Gal-(1->4)-[alpha-L-Fuc-(1->3)]-beta-D-GlcNAc derivative + GDP + H(+) [RHEA:77191]
Member: 4-galactosyl-N-acetylglucosaminide 3-alpha-L-fucosyltransferase (EC 2.4.1.152). Genes: ENSCCRG00010007879.1 (A0A8C1IJ81)
  an N-acetyl-alpha-neuraminyl-(2->3)-beta-D-galactosyl-(1->4)-N-acetyl-beta-D-glucosaminyl derivative + GDP-beta-L-fucose = an alpha-Neu5Ac-(2->3)-beta-D-Gal-(1->4)-[alpha-L-Fuc-(1->3)]-beta-D-GlcNAc derivative + GDP + H(+) [RHEA:56076]
  a beta-D-galactosyl-(1->4)-N-acetyl-beta-D-glucosaminyl derivative + GDP-beta-L-fucose = a beta-D-galactosyl-(1->4)-[alpha-L-fucosyl-(1->3)]-N-acetyl-beta-D-glucosaminyl derivative + GDP + H(+) [RHEA:14257]
  a neolactoside nLc4Cer + GDP-beta-L-fucose = a neolactoside III(3)-alpha-Fuc-nLc4Cer + GDP + H(+) [RHEA:48376]
  an alpha-Neu5Ac-(2->3)-beta-D-Gal-(1->4)-beta-D-GlcNAc-(1->3)-beta-D-Gal-(1->4)-beta-D-GlcNAc derivative + GDP-beta-L-fucose = an alpha-Neu5Ac-(2->3)-beta-D-Gal-(1->4)-beta-D-GlcNAc-(1->3)-beta-D-Gal-(1->4)-[alpha-L-Fuc-(1->3)]-beta-D-GlcNAc derivative + GDP + H(+) [RHEA:68044]
  alpha-N-glycoloylneuraminosyl-(2->3)-beta-D-galactosyl-(1->4)-N-acetyl-beta-D-glucosaminyl-(1->3)-beta-D-galactosyl-(1->4)-N-acetyl-beta-D-glucosaminyl-(1->3)-beta-D-galactosyl-(1->4)-beta-D-glucosyl-(1<->1')-ceramide + GDP-beta-L-fucose = alpha-N-glycoloylneuraminosyl-(2->3)-beta-D-galactosyl-(1->4)-N-acetyl-beta-D-glucosaminyl-(1->3)-beta-D-galactosyl-(1->4)-[alpha-L-fucosyl-(1->3)]-N-acetyl-beta-D-glucosaminyl-(1->3)-beta-D-galactosyl-(1->4)-beta-D-glucosyl-(1<->1')-ceramide + GDP + H(+) [RHEA:48388]
  beta-D-Gal-(1->4)-beta-D-GlcNAc-(1->3)-beta-D-Gal-(1->4)-D-Glc + GDP-beta-L-fucose = beta-D-Gal-(1->4)-[alpha-L-Fuc-(1->3)]-beta-D-GlcNAc-(1->3)-beta-D-Gal-(1->4)-D-Glc + GDP + H(+) [RHEA:77187]
  alpha-D-galactosyl-(1->3)-beta-D-galactosyl-(1->4)-N-acetyl-beta-D-glucosaminyl-(1->3)-beta-D-galactosyl-(1->4)-beta-D-glucosyl-(1<->1')-ceramide + GDP-beta-L-fucose = a neolactoside IV(3)-alpha-Gal,III(3)-alpha-Fuc-nLc4Cer + GDP + H(+) [RHEA:48380]
  an alpha-L-Fuc-(1->2)-beta-D-Gal-(1->4)-beta-D-GlcNAc derivative + GDP-beta-L-fucose = an alpha-L-Fuc-(1->2)-beta-D-Gal-(1->4)-[alpha-L-Fuc-(1->3)]-beta-D-GlcNAc derivative + GDP + H(+) [RHEA:77191]
Member: 4-galactosyl-N-acetylglucosaminide 3-alpha-L-fucosyltransferase (EC 2.4.1.152). Genes: ENSCCRG00010043399.1 (A0A8C1RA67)
  an N-acetyl-alpha-neuraminyl-(2->3)-beta-D-galactosyl-(1->4)-N-acetyl-beta-D-glucosaminyl derivative + GDP-beta-L-fucose = an alpha-Neu5Ac-(2->3)-beta-D-Gal-(1->4)-[alpha-L-Fuc-(1->3)]-beta-D-GlcNAc derivative + GDP + H(+) [RHEA:56076]
  a beta-D-galactosyl-(1->4)-N-acetyl-beta-D-glucosaminyl derivative + GDP-beta-L-fucose = a beta-D-galactosyl-(1->4)-[alpha-L-fucosyl-(1->3)]-N-acetyl-beta-D-glucosaminyl derivative + GDP + H(+) [RHEA:14257]
  a neolactoside nLc4Cer + GDP-beta-L-fucose = a neolactoside III(3)-alpha-Fuc-nLc4Cer + GDP + H(+) [RHEA:48376]
  an alpha-Neu5Ac-(2->3)-beta-D-Gal-(1->4)-beta-D-GlcNAc-(1->3)-beta-D-Gal-(1->4)-beta-D-GlcNAc derivative + GDP-beta-L-fucose = an alpha-Neu5Ac-(2->3)-beta-D-Gal-(1->4)-beta-D-GlcNAc-(1->3)-beta-D-Gal-(1->4)-[alpha-L-Fuc-(1->3)]-beta-D-GlcNAc derivative + GDP + H(+) [RHEA:68044]
  alpha-N-glycoloylneuraminosyl-(2->3)-beta-D-galactosyl-(1->4)-N-acetyl-beta-D-glucosaminyl-(1->3)-beta-D-galactosyl-(1->4)-N-acetyl-beta-D-glucosaminyl-(1->3)-beta-D-galactosyl-(1->4)-beta-D-glucosyl-(1<->1')-ceramide + GDP-beta-L-fucose = alpha-N-glycoloylneuraminosyl-(2->3)-beta-D-galactosyl-(1->4)-N-acetyl-beta-D-glucosaminyl-(1->3)-beta-D-galactosyl-(1->4)-[alpha-L-fucosyl-(1->3)]-N-acetyl-beta-D-glucosaminyl-(1->3)-beta-D-galactosyl-(1->4)-beta-D-glucosyl-(1<->1')-ceramide + GDP + H(+) [RHEA:48388]
  beta-D-Gal-(1->4)-beta-D-GlcNAc-(1->3)-beta-D-Gal-(1->4)-D-Glc + GDP-beta-L-fucose = beta-D-Gal-(1->4)-[alpha-L-Fuc-(1->3)]-beta-D-GlcNAc-(1->3)-beta-D-Gal-(1->4)-D-Glc + GDP + H(+) [RHEA:77187]
  an alpha-L-Fuc-(1->2)-beta-D-Gal-(1->4)-beta-D-GlcNAc derivative + GDP-beta-L-fucose = an alpha-L-Fuc-(1->2)-beta-D-Gal-(1->4)-[alpha-L-Fuc-(1->3)]-beta-D-GlcNAc derivative + GDP + H(+) [RHEA:77191]
  alpha-D-galactosyl-(1->3)-beta-D-galactosyl-(1->4)-N-acetyl-beta-D-glucosaminyl-(1->3)-beta-D-galactosyl-(1->4)-beta-D-glucosyl-(1<->1')-ceramide + GDP-beta-L-fucose = a neolactoside IV(3)-alpha-Gal,III(3)-alpha-Fuc-nLc4Cer + GDP + H(+) [RHEA:48380]
Member: 4-galactosyl-N-acetylglucosaminide 3-alpha-L-fucosyltransferase (EC 2.4.1.152). Genes: ENSCCRG00010046677.1 (A0A8C1PD00), ENSCCRG00010052012.1 (A0A8C1RQ80)
  an N-acetyl-alpha-neuraminyl-(2->3)-beta-D-galactosyl-(1->4)-N-acetyl-beta-D-glucosaminyl derivative + GDP-beta-L-fucose = an alpha-Neu5Ac-(2->3)-beta-D-Gal-(1->4)-[alpha-L-Fuc-(1->3)]-beta-D-GlcNAc derivative + GDP + H(+) [RHEA:56076]
  a beta-D-galactosyl-(1->4)-N-acetyl-beta-D-glucosaminyl derivative + GDP-beta-L-fucose = a beta-D-galactosyl-(1->4)-[alpha-L-fucosyl-(1->3)]-N-acetyl-beta-D-glucosaminyl derivative + GDP + H(+) [RHEA:14257]
  an alpha-Neu5Ac-(2->3)-beta-D-Gal-(1->4)-beta-D-GlcNAc-(1->3)-beta-D-Gal-(1->4)-beta-D-GlcNAc derivative + GDP-beta-L-fucose = an alpha-Neu5Ac-(2->3)-beta-D-Gal-(1->4)-beta-D-GlcNAc-(1->3)-beta-D-Gal-(1->4)-[alpha-L-Fuc-(1->3)]-beta-D-GlcNAc derivative + GDP + H(+) [RHEA:68044]
  a neolactoside nLc4Cer + GDP-beta-L-fucose = a neolactoside III(3)-alpha-Fuc-nLc4Cer + GDP + H(+) [RHEA:48376]
  alpha-D-galactosyl-(1->3)-beta-D-galactosyl-(1->4)-N-acetyl-beta-D-glucosaminyl-(1->3)-beta-D-galactosyl-(1->4)-beta-D-glucosyl-(1<->1')-ceramide + GDP-beta-L-fucose = a neolactoside IV(3)-alpha-Gal,III(3)-alpha-Fuc-nLc4Cer + GDP + H(+) [RHEA:48380]
  alpha-N-glycoloylneuraminosyl-(2->3)-beta-D-galactosyl-(1->4)-N-acetyl-beta-D-glucosaminyl-(1->3)-beta-D-galactosyl-(1->4)-N-acetyl-beta-D-glucosaminyl-(1->3)-beta-D-galactosyl-(1->4)-beta-D-glucosyl-(1<->1')-ceramide + GDP-beta-L-fucose = alpha-N-glycoloylneuraminosyl-(2->3)-beta-D-galactosyl-(1->4)-N-acetyl-beta-D-glucosaminyl-(1->3)-beta-D-galactosyl-(1->4)-[alpha-L-fucosyl-(1->3)]-N-acetyl-beta-D-glucosaminyl-(1->3)-beta-D-galactosyl-(1->4)-beta-D-glucosyl-(1<->1')-ceramide + GDP + H(+) [RHEA:48388]
  an alpha-L-Fuc-(1->2)-beta-D-Gal-(1->4)-beta-D-GlcNAc derivative + GDP-beta-L-fucose = an alpha-L-Fuc-(1->2)-beta-D-Gal-(1->4)-[alpha-L-Fuc-(1->3)]-beta-D-GlcNAc derivative + GDP + H(+) [RHEA:77191]
  beta-D-Gal-(1->4)-beta-D-GlcNAc-(1->3)-beta-D-Gal-(1->4)-D-Glc + GDP-beta-L-fucose = beta-D-Gal-(1->4)-[alpha-L-Fuc-(1->3)]-beta-D-GlcNAc-(1->3)-beta-D-Gal-(1->4)-D-Glc + GDP + H(+) [RHEA:77187]
Member: 4-galactosyl-N-acetylglucosaminide 3-alpha-L-fucosyltransferase (EC 2.4.1.152). Genes: ENSCCRG00010014616.1 (A0A8C1JPF0)
  an N-acetyl-alpha-neuraminyl-(2->3)-beta-D-galactosyl-(1->4)-N-acetyl-beta-D-glucosaminyl derivative + GDP-beta-L-fucose = an alpha-Neu5Ac-(2->3)-beta-D-Gal-(1->4)-[alpha-L-Fuc-(1->3)]-beta-D-GlcNAc derivative + GDP + H(+) [RHEA:56076]
  a beta-D-galactosyl-(1->4)-N-acetyl-beta-D-glucosaminyl derivative + GDP-beta-L-fucose = a beta-D-galactosyl-(1->4)-[alpha-L-fucosyl-(1->3)]-N-acetyl-beta-D-glucosaminyl derivative + GDP + H(+) [RHEA:14257]
  an alpha-Neu5Ac-(2->3)-beta-D-Gal-(1->4)-beta-D-GlcNAc-(1->3)-beta-D-Gal-(1->4)-beta-D-GlcNAc derivative + GDP-beta-L-fucose = an alpha-Neu5Ac-(2->3)-beta-D-Gal-(1->4)-beta-D-GlcNAc-(1->3)-beta-D-Gal-(1->4)-[alpha-L-Fuc-(1->3)]-beta-D-GlcNAc derivative + GDP + H(+) [RHEA:68044]
  a neolactoside nLc4Cer + GDP-beta-L-fucose = a neolactoside III(3)-alpha-Fuc-nLc4Cer + GDP + H(+) [RHEA:48376]
  alpha-N-glycoloylneuraminosyl-(2->3)-beta-D-galactosyl-(1->4)-N-acetyl-beta-D-glucosaminyl-(1->3)-beta-D-galactosyl-(1->4)-N-acetyl-beta-D-glucosaminyl-(1->3)-beta-D-galactosyl-(1->4)-beta-D-glucosyl-(1<->1')-ceramide + GDP-beta-L-fucose = alpha-N-glycoloylneuraminosyl-(2->3)-beta-D-galactosyl-(1->4)-N-acetyl-beta-D-glucosaminyl-(1->3)-beta-D-galactosyl-(1->4)-[alpha-L-fucosyl-(1->3)]-N-acetyl-beta-D-glucosaminyl-(1->3)-beta-D-galactosyl-(1->4)-beta-D-glucosyl-(1<->1')-ceramide + GDP + H(+) [RHEA:48388]
  an alpha-L-Fuc-(1->2)-beta-D-Gal-(1->4)-beta-D-GlcNAc derivative + GDP-beta-L-fucose = an alpha-L-Fuc-(1->2)-beta-D-Gal-(1->4)-[alpha-L-Fuc-(1->3)]-beta-D-GlcNAc derivative + GDP + H(+) [RHEA:77191]
  alpha-D-galactosyl-(1->3)-beta-D-galactosyl-(1->4)-N-acetyl-beta-D-glucosaminyl-(1->3)-beta-D-galactosyl-(1->4)-beta-D-glucosyl-(1<->1')-ceramide + GDP-beta-L-fucose = a neolactoside IV(3)-alpha-Gal,III(3)-alpha-Fuc-nLc4Cer + GDP + H(+) [RHEA:48380]
  beta-D-Gal-(1->4)-beta-D-GlcNAc-(1->3)-beta-D-Gal-(1->4)-D-Glc + GDP-beta-L-fucose = beta-D-Gal-(1->4)-[alpha-L-Fuc-(1->3)]-beta-D-GlcNAc-(1->3)-beta-D-Gal-(1->4)-D-Glc + GDP + H(+) [RHEA:77187]
Member: 4-galactosyl-N-acetylglucosaminide 3-alpha-L-fucosyltransferase (EC 2.4.1.152). Genes: ENSCCRG00010002508.1 (A0A8C1GB00)
  an N-acetyl-alpha-neuraminyl-(2->3)-beta-D-galactosyl-(1->4)-N-acetyl-beta-D-glucosaminyl derivative + GDP-beta-L-fucose = an alpha-Neu5Ac-(2->3)-beta-D-Gal-(1->4)-[alpha-L-Fuc-(1->3)]-beta-D-GlcNAc derivative + GDP + H(+) [RHEA:56076]
  a beta-D-galactosyl-(1->4)-N-acetyl-beta-D-glucosaminyl derivative + GDP-beta-L-fucose = a beta-D-galactosyl-(1->4)-[alpha-L-fucosyl-(1->3)]-N-acetyl-beta-D-glucosaminyl derivative + GDP + H(+) [RHEA:14257]
  an alpha-Neu5Ac-(2->3)-beta-D-Gal-(1->4)-beta-D-GlcNAc-(1->3)-beta-D-Gal-(1->4)-beta-D-GlcNAc derivative + GDP-beta-L-fucose = an alpha-Neu5Ac-(2->3)-beta-D-Gal-(1->4)-beta-D-GlcNAc-(1->3)-beta-D-Gal-(1->4)-[alpha-L-Fuc-(1->3)]-beta-D-GlcNAc derivative + GDP + H(+) [RHEA:68044]
  a neolactoside nLc4Cer + GDP-beta-L-fucose = a neolactoside III(3)-alpha-Fuc-nLc4Cer + GDP + H(+) [RHEA:48376]
  alpha-N-glycoloylneuraminosyl-(2->3)-beta-D-galactosyl-(1->4)-N-acetyl-beta-D-glucosaminyl-(1->3)-beta-D-galactosyl-(1->4)-N-acetyl-beta-D-glucosaminyl-(1->3)-beta-D-galactosyl-(1->4)-beta-D-glucosyl-(1<->1')-ceramide + GDP-beta-L-fucose = alpha-N-glycoloylneuraminosyl-(2->3)-beta-D-galactosyl-(1->4)-N-acetyl-beta-D-glucosaminyl-(1->3)-beta-D-galactosyl-(1->4)-[alpha-L-fucosyl-(1->3)]-N-acetyl-beta-D-glucosaminyl-(1->3)-beta-D-galactosyl-(1->4)-beta-D-glucosyl-(1<->1')-ceramide + GDP + H(+) [RHEA:48388]
  an alpha-L-Fuc-(1->2)-beta-D-Gal-(1->4)-beta-D-GlcNAc derivative + GDP-beta-L-fucose = an alpha-L-Fuc-(1->2)-beta-D-Gal-(1->4)-[alpha-L-Fuc-(1->3)]-beta-D-GlcNAc derivative + GDP + H(+) [RHEA:77191]
  beta-D-Gal-(1->4)-beta-D-GlcNAc-(1->3)-beta-D-Gal-(1->4)-D-Glc + GDP-beta-L-fucose = beta-D-Gal-(1->4)-[alpha-L-Fuc-(1->3)]-beta-D-GlcNAc-(1->3)-beta-D-Gal-(1->4)-D-Glc + GDP + H(+) [RHEA:77187]
  alpha-D-galactosyl-(1->3)-beta-D-galactosyl-(1->4)-N-acetyl-beta-D-glucosaminyl-(1->3)-beta-D-galactosyl-(1->4)-beta-D-glucosyl-(1<->1')-ceramide + GDP-beta-L-fucose = a neolactoside IV(3)-alpha-Gal,III(3)-alpha-Fuc-nLc4Cer + GDP + H(+) [RHEA:48380]
Member. Genes: ENSCCRG00010014585.1 (A0A8C1JQA8), ENSCCRG00010023290.1 (A0A8C1LBS0), ENSCCRG00010044388.1 (A0A8C1PDX6), ENSCCRG00010048850.1 (A0A8C1PSW7)
  N(4)-(alpha-D-Man-(1->2)-alpha-D-Man-(1->2)-alpha-D-Man-(1->3)-[alpha-D-Man-(1->2)-alpha-D-Man-(1->3)-[alpha-D-Man-(1->2)-alpha-D-Man-(1->6)]-alpha-D-Man-(1->6)]-beta-D-Man-(1->4)-beta-D-GlcNAc-(1->4)-beta-D-GlcNAc)-L-asparaginyl-[protein] (N-glucan mannose isomer 9A1,2,3B1,2,3) + UDP-alpha-D-glucose = N(4)-(alpha-D-Glc-(1->3)-alpha-D-Man-(1->2)-alpha-D-Man-(1->2)-alpha-D-Man-(1->3)-[alpha-D-Man-(1->2)-alpha-D-Man-(1->3)-[alpha-D-Man-(1->2)-alpha-D-Man-(1->6)]-alpha-D-Man-(1->6)]-beta-D-Man-(1->4)-beta-D-GlcNAc-(1->4)-beta-D-GlcNAc)-L-asparaginyl-[protein] + UDP + H(+) [RHEA:61304]
Member: peptide-O-fucosyltransferase (EC 2.4.1.221). Genes: ENSCCRG00010009163.1 (A0A8C1IW02), ENSCCRG00010046918.1 (A0A8C1PQN3)
  L-seryl-[protein] + GDP-beta-L-fucose = 3-O-(alpha-L-fucosyl)-L-seryl-[protein] + GDP + H(+) [RHEA:63644]
  L-threonyl-[protein] + GDP-beta-L-fucose = 3-O-(alpha-L-fucosyl)-L-threonyl-[protein] + GDP + H(+) [RHEA:70491]
Member: peptide-O-fucosyltransferase (EC 2.4.1.221). Genes: ENSCCRG00010005629.1 (A0A8C1GSL3), ENSCCRG00010009163.1 (A0A8C1IVX6), pofut1 (A0A8C1KWY1), ENSCCRG00010046918.1 (A0A8C1PKG6)
  L-threonyl-[protein] + GDP-beta-L-fucose = 3-O-(alpha-L-fucosyl)-L-threonyl-[protein] + GDP + H(+) [RHEA:70491]
  L-seryl-[protein] + GDP-beta-L-fucose = 3-O-(alpha-L-fucosyl)-L-seryl-[protein] + GDP + H(+) [RHEA:63644]
Member: polyprenal reductase (EC 1.3.1.94); 3-oxo-5alpha-steroid 4-dehydrogenase (NADP(+)) (EC 1.3.1.22). Genes: ENSCCRG00010051965.1 (A0A8C1RQT5)
  a di-trans,poly-cis-dolichal + NADP(+) = a di-trans,poly-cis-polyprenal + NADPH + H(+) [RHEA:80727]
  androst-4-ene-3,17-dione + NADPH + H(+) = 5alpha-androstan-3,17-dione + NADP(+) [RHEA:50816]
  17beta-hydroxy-5alpha-androstan-3-one + NADP(+) = testosterone + NADPH + H(+) [RHEA:50820]
  a 3-oxo-5alpha-steroid + NADP(+) = a 3-oxo-Delta(4)-steroid + NADPH + H(+) [RHEA:54384]
Member: polyprenal reductase (EC 1.3.1.94); 3-oxo-5alpha-steroid 4-dehydrogenase (NADP(+)) (EC 1.3.1.22). Genes: ENSCCRG00010008653.1 (A0A8C1INP8)
  a di-trans,poly-cis-dolichal + NADP(+) = a di-trans,poly-cis-polyprenal + NADPH + H(+) [RHEA:80727]
  a 3-oxo-5alpha-steroid + NADP(+) = a 3-oxo-Delta(4)-steroid + NADPH + H(+) [RHEA:54384]
  17beta-hydroxy-5alpha-androstan-3-one + NADP(+) = testosterone + NADPH + H(+) [RHEA:50820]
Other members. Genes: LOC109047987 (A0A8C1A7S4), ENSCCRG00010001896.1 (A0A8C1G7J9), LOC109093849 (A0A8C1G8U0), LOC122140758 (A0A8C1GBF2), LOC109108374 (A0A8C1GCB9), ENSCCRG00010003417.1 (A0A8C1GES5), ENSCCRG00010003545.1 (A0A8C1GFF9), ENSCCRG00010003842.1 (A0A8C1GHD4), LOC109089974 (A0A8C1GIE6), LOC109075419 (A0A8C1GPX4), ENSCCRG00010005947.1 (A0A8C1GTF3), ENSCCRG00010003804.1 (A0A8C1I9G0), ENSCCRG00010006884.1 (A0A8C1IDR5), LOC109098245 (A0A8C1IK75), ENSCCRG00010008174.1 (A0A8C1IKH6), ENSCCRG00010008340.1 (A0A8C1IM65), ENSCCRG00010009159.1 (A0A8C1IRG4), ENSCCRG00010008874.1 (A0A8C1IRH3), ENSCCRG00010009531.1 (A0A8C1ITJ5), LOC109088011 (A0A8C1ITS2), ENSCCRG00010010532.1 (A0A8C1IYM4), LOC109059463 (A0A8C1IZH1), LOC109072969 (A0A8C1J2E3), ENSCCRG00010010977.1 (A0A8C1J4B1), LOC109107507 (A0A8C1J564), ENSCCRG00010012173.1 (A0A8C1J7D3), LOC109090467 (A0A8C1J9U4), ENSCCRG00010014058.1 (A0A8C1JIU8), ENSCCRG00010014109.1 (A0A8C1JJN3), ENSCCRG00010014395.1 (A0A8C1JM39), ENSCCRG00010014300.1 (A0A8C1JMJ8), ENSCCRG00010015816.1 (A0A8C1JSP4), ENSCCRG00010015389.1 (A0A8C1JTA8), LOC109055462 (A0A8C1K1R6), ENSCCRG00010019600.1 (A0A8C1KF39), ENSCCRG00010020011.1 (A0A8C1KHS3), LOC109047447 (A0A8C1KMG1), LOC109065836 (A0A8C1KSY4), ENSCCRG00010021593.1 (A0A8C1KT83), ENSCCRG00010022217.1 (A0A8C1KYF3), ENSCCRG00010025395.1 (A0A8C1LCC2), ENSCCRG00010026398.1 (A0A8C1LHC3), ENSCCRG00010026939.1 (A0A8C1LJK0), LOC109111583 (A0A8C1LLS3), LOC109093804 (A0A8C1LYI5), ENSCCRG00010030155.1 (A0A8C1M1A0), ENSCCRG00010032854.1 (A0A8C1MFG4), ENSCCRG00010034730.1 (A0A8C1MQJ8), magt1 (A0A8C1MR17), ENSCCRG00010036941.1 (A0A8C1N039), ENSCCRG00010037598.1 (A0A8C1N3Y4), ENSCCRG00010038204.1 (A0A8C1N7K1), ENSCCRG00010039237.1 (A0A8C1NIP1), ENSCCRG00010040457.1 (A0A8C1NLD7), ENSCCRG00010040663.1 (A0A8C1NLJ0), ostc (A0A8C1NV49), LOC109090646 (A0A8C1NZT8), ENSCCRG00010042373.1 (A0A8C1PE54), ENSCCRG00010044791.1 (A0A8C1PHQ4), ENSCCRG00010048283.1 (A0A8C1PP82), ENSCCRG00010049702.1 (A0A8C1PTX3), ENSCCRG00010012488.1 (A0A8C1QCA5), ENSCCRG00010039327.1 (A0A8C1R637), ENSCCRG00010040071.1 (A0A8C1R993), ENSCCRG00010045343.1 (A0A8C1RCM9), ENSCCRG00010045898.1 (A0A8C1RCV6), ENSCCRG00010047289.1 (A0A8C1REC9), ENSCCRG00010052173.1 (A0A8C1RRU4), LOC109050103 (A0A8C1RTI1), ENSCCRG00010052560.1 (A0A8C1RTV0), tmtc2a (A0A8C1RUA5), LOC109102899 (A0A8C1RW98), LOC109084863 (A0A8C1UMP1), ENSCCRG00010052766.1 (A0A8C1YDT7), ENSCCRG00010043085.1 (A0A8C2KSE0)

Pathway: protein glycosylation (protein modification) in Cyprinus carpio. (part 2 of 2)
